Organism: Marinoscillum furvescens DSM 4134. Proteins placed by automatic annotation (unreviewed entries).

Sub-pathway: sn-glycerol 3-phosphate from glycerol
Step 1 of 1: glycerol kinase (EC 2.7.1.30). Genes: glpK (C7460_12425, A0A3D9KZR3)
  glycerol + ATP = sn-glycerol 3-phosphate + ADP + H(+) [RHEA:21644]

Pathway: glycerol degradation via glycerol kinase pathway (polyol metabolism) in Marinoscillum furvescens DSM 4134.
